Lipoate biosynthesis in Geitlerinema PCC 7407

Genome GCF_000317045.1 (Cyanobacteriota); 3 of 3 orthologous groups present.

- LipA, Lipoate synthase (COG0320; EC 2.8.1.8): GEI7407_RS03975 (WP_051030672.1, 306 aa), GEI7407_RS06765 (WP_015171393.1, 298 aa)
  [[Fe-S] cluster scaffold protein carrying a second [4Fe-4S](2+) cluster] + N(6)-octanoyl-L-lysyl-[protein] + 2 oxidized [2Fe-2S]-[ferredoxin] + 2 S-adenosyl-L-methionine + 4 H(+) = [[Fe-S] cluster scaffold protein] + N(6)-[(R)-dihydrolipoyl]-L-lysyl-[protein] + 4 Fe(3+) + 2 hydrogen sulfide + 2 5'-deoxyadenosine + 2 L-methionine + 2 reduced [2Fe-2S]-[ferredoxin]
- LipB, Lipoate-protein ligase B (COG0321; EC 2.3.1.181): GEI7407_RS03005 (WP_190274192.1, 236 aa)
  octanoyl-[ACP] + L-lysyl-[protein] = N(6)-octanoyl-L-lysyl-[protein] + holo-[ACP] + H(+)
- LplA, Lipoate-protein ligase A (COG0095; EC 6.3.1.20): GEI7407_RS07960 (WP_081587298.1, 238 aa)
  L-lysyl-[lipoyl-carrier protein] + (R)-lipoate + ATP = N(6)-[(R)-lipoyl]-L-lysyl-[lipoyl-carrier protein] + AMP + diphosphate + H(+)
